One subsystem of Roseitalea-porphyridii (paromita98/RECONSTRUCTION-OF-GENOME-SCALE-METABOLIC-MODEL), a genome-scale metabolic model of Roseitalea porphyridii: 13 reactions and 2 genes.

reaction | equation | compartment | EC | gene rule | PMID
S-adenosyl-L-methionine:3-hexaprenyl-4,5-dihydroxylate O-methyltransferase | S-Adenosyl-L-methionine + 3-Hexaprenyl-4,5-dihydroxybenzoate <=> H+ + S-Adenosyl-homocysteine + 3-Hexaprenyl-4-hydroxy-5-methoxybenzoate | cytosol | 2.1.1.114 | - | -
S-adenosyl-L-methionine:2-nonaprenyl-3-methyl-5-hydroxy-6-methoxy-1,4-benzoquinone 3-O-methyltransferase | S-Adenosyl-L-methionine + 3-Demethylubiquinone-9 <=> S-Adenosyl-homocysteine + Ubiquinone-9 | cytosol | 2.1.1.64 | NZ_CP036532_1_3218534_3217803 | -
5-demethylubiquinone-8 methyltransferase | S-Adenosyl-L-methionine + 2-Octaprenyl-3-methyl-5-hydroxy-6-methoxy-1,4-benzoquinol <=> H+ + S-Adenosyl-homocysteine + Ubiquinol-8 | cytosol | 2.1.1.64 | NZ_CP036532_1_3218534_3217803 | -
3-demethylubiquinone-9 3-o-methyltransferase | S-Adenosyl-L-methionine + 2-Octaprenyl-3-methyl-5-hydroxy-6-methoxy-1,4-benzoquinone <=> H+ + S-Adenosyl-homocysteine + Ubiquinone-8 | cytosol | 2.1.1.64 | NZ_CP036532_1_3218534_3217803 | -
S-adenosyl-L-methionine:2-hexaprenyl-3-methyl-5-hydroxy-6-methoxy-1,4-benzoquinone 3-O-methyltransferase | S-Adenosyl-L-methionine + 2-Hexaprenyl-3-methyl-5-hydroxy-6-methoxy-1,4-benzoquinone <=> S-Adenosyl-homocysteine + Ubiquinone-6 | cytosol | 2.1.1.114 | - | -
S-adenosyl-L-methionine:3-Polyprenyl-4,5-dihydroxylate5-O-methyltransferase | S-Adenosyl-L-methionine + 3-Polyprenyl-4,5-dihydroxybenzoate <=> H+ + S-Adenosyl-homocysteine + 3-Polyprenyl-4-hydroxy-5-methoxybenzoate | cytosol | 2.1.1.114 | - | -
R08781 | S-Adenosyl-L-methionine + 2-Polyprenyl-3-methyl-5-hydroxy-6-methoxy-1,4-benzoquinone <=> H+ + S-Adenosyl-homocysteine + Q | cytosol | 2.1.1.64 | NZ_CP036532_1_3218534_3217803 | -
rxn03391 | S-Adenosyl-L-methionine + 2-Hexaprenyl-6-methoxy-1,4-benzoquinone => H+ + S-Adenosyl-homocysteine + 2-Hexaprenyl-3-methyl-6-methoxy-1,4-benzoquinone | cytosol | 2.1.1.201 | NZ_CP036532_1_336399_335626 | -
rxn03397_c0 | S-Adenosyl-L-methionine + 2-Octaprenyl-6-methoxy-1,4-benzoquinone => H+ + S-Adenosyl-homocysteine + 2-Octaprenyl-3-methyl-6-methoxy-1,4-benzoquinone | cytosol | 2.1.1.201 | NZ_CP036532_1_336399_335626 | -
rxn03894 | 4-Hydroxybenzoate + all-trans-Hexaprenyl diphosphate => PPi + H+ + 3-Hexaprenyl-4-hydroxybenzoate | cytosol | 2.5.1.39 | - | -
solanesyl-diphosphate:4-hydroxybenzoate nonaprenyltransferase | 4-Hydroxybenzoate + Solanesyl diphosphate => PPi + H+ + Nonaprenyl-4-hydroxybenzoate | cytosol | 2.5.1.39 | - | -
2-Octaprenyl-6-methoxy-benzoquinol methylase | S-Adenosyl-L-methionine + 2-Octaprenyl-6-methoxy-1,4-benzoquinol => H+ + S-Adenosyl-homocysteine + 2-Octaprenyl3-methyl-6-methoxy- 1,4-benzoquinol | cytosol | 2.1.1.201 | NZ_CP036532_1_336399_335626 | -
R08774 | S-Adenosyl-L-methionine + 2-Polyprenyl-6-methoxy-1,4-benzoquinone => H+ + S-Adenosyl-homocysteine + 2-Polyprenyl-3-methyl-6-methoxy-1,4-benzoquinone | cytosol | 2.1.1.201 | NZ_CP036532_1_336399_335626 | -

Subsystem: ubiquinol-6 biosynthesis from 4-hydroxybenzoate (eukaryotic)